# Protein modification > lipidation > glycophosphatidylinositol (GPI) anchor addition > GPI pre-assembly

Organism: Prasinoderma coloniale
Source: MapMan bin assignment (PLAZA 5.0)

Protein modification > lipidation > glycophosphatidylinositol (GPI) anchor addition > GPI pre-assembly > GPI N-acetylglucosamine transferase complex (1):
PRCOL_00000052

Protein modification > lipidation > glycophosphatidylinositol (GPI) anchor addition > GPI pre-assembly > N-acetylglucosaminyl-phosphatidylinositol de-N-acetylase (PIG-L) (1):
PRCOL_00001899

Protein modification > lipidation > glycophosphatidylinositol (GPI) anchor addition > GPI pre-assembly > mannosyltransferase-I complex (1):
PRCOL_00005536

Protein modification > lipidation > glycophosphatidylinositol (GPI) anchor addition > GPI pre-assembly > mannosyltransferase-II (PIG-V) (1):
PRCOL_00002453

Protein modification > lipidation > glycophosphatidylinositol (GPI) anchor addition > GPI pre-assembly > mannosyltransferase-III (PIG-B) (1):
- PRCOL_00000120

Identifier: 18.3.4.1
Parent bin: Protein modification > lipidation > glycophosphatidylinositol (GPI) anchor addition
Child terms with annotated genes: Protein modification > lipidation > glycophosphatidylinositol (GPI) anchor addition > GPI pre-assembly > GPI N-acetylglucosamine transferase complex (1); Protein modification > lipidation > glycophosphatidylinositol (GPI) anchor addition > GPI pre-assembly > N-acetylglucosaminyl-phosphatidylinositol de-N-acetylase (PIG-L) (1); Protein modification > lipidation > glycophosphatidylinositol (GPI) anchor addition > GPI pre-assembly > mannosyltransferase-I complex (1); Protein modification > lipidation > glycophosphatidylinositol (GPI) anchor addition > GPI pre-assembly > mannosyltransferase-II (PIG-V) (1); Protein modification > lipidation > glycophosphatidylinositol (GPI) anchor addition > GPI pre-assembly > mannosyltransferase-III (PIG-B) (1)
